Nucleotide excision repair - Nostoc piscinale
KEGG pathway npz03420
Organism: Nostoc piscinale (Prokaryotes > Bacteria > Cyanobacteriota > Nostoc)
The steps and any description are KEGG's general ones. This genome's genes are matched to them by orthology.
Only part of this genome's gene assignments is listed here.
Class: Genetic Information Processing > Replication and repair

Nucleotide excision repair (NER) is a mechanism to recognize and repair bulky DNA damage caused by compounds, environmental carcinogens, and exposure to UV-light. In humans hereditary defects in the NER pathway are linked to at least three diseases: xeroderma pigmentosum (XP), Cockayne syndrome (CS), and trichothiodystrophy (TTD). The repair of damaged DNA involves at least 30 polypeptides within two different sub-pathways of NER known as transcription-coupled repair (TCR-NER) and global genome repair (GGR-NER). TCR refers to the expedited repair of lesions located in the actively transcribed strand of genes by RNA polymerase II (RNAP II). In GGR-NER the first step of damage recognition involves XPC-hHR23B complex together with XPE complex (in prokaryotes, uvrAB complex). The following steps of GGR-NER and TCR-NER are similar.

Genes
- ligA (ACX27_04860): DNA ligase (NAD+) [K01972; EC 6.5.1.2]
- ACX27_25765: transcription-repair coupling factor [K03723; EC 5.6.2.4]
